# alpha-Linolenic acid metabolism - Apteryx rowi (Okarito brown kiwi)
KEGG pathway arow00592
Organism: Apteryx rowi (Okarito brown kiwi) (Eukaryotes > Animals > Birds > Palaeognathae)
The steps and any description are KEGG's general ones. This genome's genes are matched to them by orthology.
Class: Metabolism > Lipid metabolism

## Reactions
* OPC8-CoA => trans-2-Enoyl-OPC8-CoA. OPC8-CoA + FAD <=> trans-2-Enoyl-OPC8-CoA + FADH2 (R07888, EC 1.3.3.6). Catalysed by acyl-CoA oxidase: ACOX1 (112977711), ACOX3 (112960490).
* 3-Oxo-OPC8-CoA => OPC6-CoA. OPC6-CoA + Acetyl-CoA <=> CoA + 3-Oxo-OPC8-CoA (R07891, EC 2.3.1.16). Catalysed by acetyl-CoA acyltransferase 1: ACAA1 (112969277).
* OPC6-CoA => trans-2-Enoyl-OPC6-CoA. OPC6-CoA + FAD <=> trans-2-Enoyl-OPC6-CoA + FADH2 (R07892, EC 1.3.3.6). Catalysed by acyl-CoA oxidase: ACOX1, ACOX3.
* 3-Oxo-OPC6-CoA => OPC4-CoA. OPC4-CoA + Acetyl-CoA <=> CoA + 3-Oxo-OPC6-CoA (R07895, EC 2.3.1.16). Catalysed by acetyl-CoA acyltransferase 1: ACAA1.
* OPC4-CoA => trans-2-Enoyl-OPC4-CoA. OPC4-CoA + FAD <=> trans-2-Enoyl-OPC4-CoA + FADH2 (R07896, EC 1.3.3.6). Catalysed by acyl-CoA oxidase: ACOX1, ACOX3.
* 3-Oxo-OPC4-CoA => (+)-7-Isojasmonic acid CoA. (+)-7-Isojasmonic acid CoA + Acetyl-CoA <=> CoA + 3-Oxo-OPC4-CoA (R07899, EC 2.3.1.16). Catalysed by acetyl-CoA acyltransferase 1: ACAA1.
* (9Z,12Z,15Z)-Octadecatrienoic acid => Stearidonic acid. (9Z,12Z,15Z)-Octadecatrienoic acid + Reduced acceptor + Oxygen <=> Stearidonic acid + Acceptor + 2 H2O (R07861, EC 1.14.19.-). Catalysed by acyl-CoA 6-desaturase (Delta-6 desaturase): 112978021.
* Phosphatidylcholine => (9Z,12Z,15Z)-Octadecatrienoic acid. Phosphatidylcholine + H2O <=> 1-Acyl-sn-glycero-3-phosphocholine + (9Z,12Z,15Z)-Octadecatrienoic acid (R07859, EC 3.1.1.4). Catalysed by secretory phospholipase A2: PLA2G12B (112969804), PLA2G10 (112964148), PLA2G1B (112970655), PLA2G12A (112972465), 112966863, 112966864, 112966865, 112974031; phospholipase B1, membrane-associated: PLB1 (112962904); cytosolic phospholipase A2: 112964020, 112964026, 112964030, 112964031, 112964046, 112964047, 112964048, 112964049, 112964063, PLA2G4A (112964574); calcium-independent phospholipase A2: PLA2G6 (112969341).
